Organism: Halocella SP3-1, genome GCF_003953885.1 (Clostridia); 16 of 24 orthologous groups of one pathway present.

- CobF, Precorrin-2 methylase (COG2243; EC 2.1.1.130): D7D81_RS15715 (WP_125990991.1, 235 aa)
- CobJ, Precorrin-3B methylase (COG1010; EC 2.1.1.131): D7D81_RS15695 (WP_125990987.1, 247 aa)
- CobM, Precorrin-4 methylase (COG2875; EC 2.1.1.133;EC 2.1.1.271): D7D81_RS15710 (WP_125990990.1, 507 aa)
- CobK, Precorrin-6x reductase (COG2099; EC 1.3.1.54): D7D81_RS15690 (WP_125990986.1, 259 aa)
- CobL, Precorrin-6B methylase 1 (COG2241; EC 2.1.1.132): D7D81_RS15725 (WP_125990993.1, 212 aa)
- CobL, Precorrin-6B methylase 2 (COG2242; EC 2.1.1.132): D7D81_RS15720 (WP_125990992.1, 198 aa)
- CobH, Precorrin-8X methylmutase CbiC/CobH (COG2082; EC 5.4.99.61): D7D81_RS15670 (WP_205739241.1, 210 aa)
- CobB, Cobyrinic acid a,c-diamide synthase (COG1797; EC 6.3.5.9;EC6.3.5.11): D7D81_RS15680 (WP_125990984.1, 454 aa)
- BtuR, ATP:corrinoid adenosyltransferase (COG2109; EC 2.5.1.17): D7D81_RS15675 (WP_125990983.1, 170 aa)
- CobQ, Cobyric acid synthase (COG1492; EC 6.3.5.10): D7D81_RS15655 (WP_125990981.1, 505 aa), D7D81_RS15660 (WP_286169803.1, 521 aa)
- CbiB, Cobalamin biosynthesis protein CobD/CbiB (COG1270; EC 6.3.1.10): D7D81_RS15650 (WP_286169802.1, 308 aa)
- CobU, Adenosyl cobinamide kinase/adenosyl cobinamide phosphate guanylyltransferase (COG2087; EC 2.7.7.62;EC 2.7.1.156): D7D81_RS15620 (WP_286169800.1, 194 aa)
- CobS, Cobalamin synthase CobS (adenosylcobinamide-GDP ribazoletransferase) (COG0368; EC 2.7.8.26): D7D81_RS15615 (WP_125990975.1, 255 aa)
- CbiK, Cobalamin biosynthesis protein CbiK, Co2+ chelatase (COG4822; EC 4.99.1.3): D7D81_RS15710 (WP_125990990.1, 507 aa)
- CbiG, Cobalt-precorrin 5A hydrolase (COG2073; EC 3.7.1.12): D7D81_RS15685 (WP_125990985.1, 358 aa)
- CbiD, Cobalt-precorrin-5B methyltransferase (COG1903; EC 2.1.1.195): D7D81_RS15665 (WP_125990982.1, 365 aa)
Not found in this genome: CysG (COG0007), CobN (COG1429), CobT2 (COG4547), PduO (COG2096), CobY (COG2266), SirB (COG2138), CobT (COG2038), CbiZ (COG1865)

Pathway or system: Cobalamine/B12 biosynthesis.
